Organism: Ostreococcus lucimarinus
Source: MapMan bin assignment (Mercator4 X4, Ensembl Plants 39)

Genes assigned to this bin (1):
- OSTLU_31184 (hypothetical protein)

MapMan bin: Photosynthesis > calvin cycle > ribulose-1,5-bisphosphat carboxylase/oxygenase (RuBisCo) activity > regulation > ATP-dependent activase
Identifier: 1.2.1.3.2
Parent bin: Photosynthesis > calvin cycle > ribulose-1,5-bisphosphat carboxylase/oxygenase (RuBisCo) activity > regulation
